One subsystem of EMBL GEMs Maribius pelagius DSM 26893, a genome-scale metabolic model of Maribius pelagius DSM 26893: 20 reactions and 2 genes.
The model file names no subsystems; reactions are grouped by the subsystem or pathway that their identifiers have in BiGG, VMH, KEGG or MetaCyc, so a group may be only a fragment of its pathway.

1. 3 Hydroxyacyl ACPCoA Transacylase
   (R)-3-Hydroxydecanoyl-[acyl-carrier protein] + CoA ⇌ Acyl carrier protein + (R)-Hydroxydecanoyl-CoA  (cytosol)

2. 3 Hydroxyacyl ACPCoA Transacylase
   (R)-3-Hydroxydodecanoyl-[acyl-carrier protein] + CoA ⇌ Acyl carrier protein + (R)-3-Hydroxydodecanoyl-CoA  (cytosol)

3. 3 Hydroxyacyl ACPCoA Transacylase
   (R)-3-Hydroxyoctanoyl-[acyl-carrier protein] + CoA ⇌ Acyl carrier protein + (R)-Hydroxyoctanoyl-CoA  (cytosol)

4. PHAPC80
   (R)-Hydroxyoctanoyl-CoA + Medium-chain length Polyhydroxyalkanoate growing. → CoA + C8:0-Medium-chain length Polyhydroxyalkanoate.  (cytosol)
   Genes: WP_091845406.1

5. DPHAPC80
   CoA + C8:0-Medium-chain length Polyhydroxyalkanoate. → (R)-Hydroxyoctanoyl-CoA + Medium-chain length Polyhydroxyalkanoate growing.  (cytosol)

6. 3R  3 Hydroxyacyl CoANADP oxidoreductase, EC 1.1.1.36
   3-Oxooctanoyl-CoA + H+ + NADPH ⇌ NADP+ + (R)-Hydroxyoctanoyl-CoA  (cytosol)
   Genes: WP_091846458.1

7. PHAPC100
   (R)-Hydroxydecanoyl-CoA + Medium-chain length Polyhydroxyalkanoate growing. → CoA + C10:0-Medium-chain length Polyhydroxyalkanoate.  (cytosol)
   Genes: WP_091845406.1

8. DPHAPC100
   CoA + C10:0-Medium-chain length Polyhydroxyalkanoate. → (R)-Hydroxydecanoyl-CoA + Medium-chain length Polyhydroxyalkanoate growing.  (cytosol)

9. 3R  3 Hydroxyacyl CoANADP oxidoreductase, EC 1.1.1.36
   3-Oxodecanoyl-CoA + H+ + NADPH ⇌ NADP+ + (R)-Hydroxydecanoyl-CoA  (cytosol)
   Genes: WP_091846458.1

10. PHAPC120
   (R)-3-Hydroxydodecanoyl-CoA + Medium-chain length Polyhydroxyalkanoate growing. → CoA + C12:0-Medium-chain length Polyhydroxyalkanoate.  (cytosol)
   Genes: WP_091845406.1

11. DPHAPC120
   CoA + C12:0-Medium-chain length Polyhydroxyalkanoate. → (R)-3-Hydroxydodecanoyl-CoA + Medium-chain length Polyhydroxyalkanoate growing.  (cytosol)

12. R  Hydroxyacyl CoANADP oxidoreductase
   3-Oxododecanoyl-CoA + H+ + NADPH ⇌ NADP+ + (R)-3-Hydroxydodecanoyl-CoA  (cytosol)
   Genes: WP_091846458.1

13. PHAPC121
   (R)-Hydroxydodecanoyl-5-en-CoA + Medium-chain length Polyhydroxyalkanoate growing. → CoA + C12:1-Medium-chain length Polyhydroxyalkanoate.  (cytosol)
   Genes: WP_091845406.1

14. DPHAPC121
   CoA + C12:1-Medium-chain length Polyhydroxyalkanoate. → (R)-Hydroxydodecanoyl-5-en-CoA + Medium-chain length Polyhydroxyalkanoate growing.  (cytosol)

15. PHAPC140
   (R)-3-hydroxytetradecanoyl-coa + Medium-chain length Polyhydroxyalkanoate growing. → CoA + C14:0-Medium-chain length Polyhydroxyalkanoate.  (cytosol)
   Genes: WP_091845406.1

16. DPHAPC140
   CoA + C14:0-Medium-chain length Polyhydroxyalkanoate. → (R)-3-hydroxytetradecanoyl-coa + Medium-chain length Polyhydroxyalkanoate growing.  (cytosol)

17. PHAPC141
   (R)-3-hydroxy-cis-myristol-7-eoyl-CoA + Medium-chain length Polyhydroxyalkanoate growing. → CoA + C14:1-Medium-chain length Polyhydroxyalkanoate.  (cytosol)
   Genes: WP_091845406.1

18. DPHAPC141
   CoA + C14:1-Medium-chain length Polyhydroxyalkanoate. → (R)-3-hydroxy-cis-myristol-7-eoyl-CoA + Medium-chain length Polyhydroxyalkanoate growing.  (cytosol)

19. PHAPC60
   (R)-Hydroxyhexanoyl-CoA + Medium-chain length Polyhydroxyalkanoate growing. → CoA + C6:0-Medium-chain length Polyhydroxyalkanoate  (cytosol)
   Genes: WP_091845406.1

20. DPHAPC60
   CoA + C6:0-Medium-chain length Polyhydroxyalkanoate → (R)-Hydroxyhexanoyl-CoA + Medium-chain length Polyhydroxyalkanoate growing.  (cytosol)

Subsystem: PHAs Metabolism